Target: TEAD3
Organism: Homo sapiens
Evidence: text mining, prediction, high-throughput screens or automatic expansion of pathway diagrams; not curated as such by hand
Identifier: Q99594
Protein name: Transcriptional enhancer factor TEF-5

Text-mined or predicted regulation:
1. Transcription factors without a cited paper, each regulates transcription of TEAD3: CEBPA, EGR1, ESR1, HNF4A, PRDM14, TFAP2C, ZNF263 [PAZAR, DoRothEA confidence D]; GRHL2, MAZ, SOX9, THAP1, ZBTB7A, ZKSCAN1, ZNF639 [ReMap, DoRothEA confidence D]; ZFX [HOCOMOCO, ReMap, DoRothEA confidence C]